Ubiquinone biosynthesis in Novosphingobium ginsenosidimutans

Class: Cofactor biosynthesis. Proteins placed by automatic annotation (unreviewed entries).

Member: 4-hydroxybenzoate polyprenyltransferase (EC 2.5.1.39). Genes: ubiA (FRF71_02285, A0A5B8S0F1)
  all-trans-octaprenyl diphosphate + 4-hydroxybenzoate = 4-hydroxy-3-(all-trans-octaprenyl)benzoate + diphosphate [RHEA:27782]
Member: 2-methoxy-6-polyprenyl-1,4-benzoquinol methylase (EC 2.1.1.201); demethylmenaquinone methyltransferase (EC 2.1.1.163). Genes: ubiE (FRF71_03890, A0A5B8S1G2)
  a 2-methoxy-6-(all-trans-polyprenyl)benzene-1,4-diol + S-adenosyl-L-methionine = a 5-methoxy-2-methyl-3-(all-trans-polyprenyl)benzene-1,4-diol + S-adenosyl-L-homocysteine + H(+) [RHEA:28286]
  a 2-demethylmenaquinol + S-adenosyl-L-methionine = a menaquinol + S-adenosyl-L-homocysteine + H(+) [RHEA:42640]
Member: 3-demethylubiquinol 3-O-methyltransferase (EC 2.1.1.64); 2-polyprenyl-6-hydroxyphenol methylase (EC 2.1.1.222). Genes: ubiG (FRF71_03175, A0A5B8S2G5)
  a 3-demethylubiquinol + S-adenosyl-L-methionine = a ubiquinol + S-adenosyl-L-homocysteine + H(+) [RHEA:44380]
  a 3-(all-trans-polyprenyl)benzene-1,2-diol + S-adenosyl-L-methionine = a 2-methoxy-6-(all-trans-polyprenyl)phenol + S-adenosyl-L-homocysteine + H(+) [RHEA:31411]
Member: 3-demethoxyubiquinol 3-hydroxylase (EC 1.14.99.60). Genes: coq7 (FRF71_06395, A0A5B8SBS1)
  a 5-methoxy-2-methyl-3-(all-trans-polyprenyl)benzene-1,4-diol + AH2 + O2 = a 3-demethylubiquinol + A + H2O [RHEA:50908]
Other members. Genes: ubiB (FRF71_03895, A0A5B8S1W9), FRF71_02735 (A0A5B8S200)
